Bradyrhizobium diazoefficiens CNPSo 105

Carbohydrate-active enzymes of this genome, by CAZy family (locus or protein name [GenBank protein]).
Taxonomy ID: 1355477
Lineage: cellular organisms; Bacteria; Pseudomonadati; Pseudomonadota; Alphaproteobacteria; Hyphomicrobiales; Nitrobacteraceae; Bradyrhizobium
Glycoside Hydrolases (GH) in 44 proteins; GlycosylTransferases (GT) in 69 proteins; Polysaccharide Lyases (PL) in 1 proteins; Carbohydrate Esterases (CE) in 9 proteins; Carbohydrate-Binding Modules (CBM) in 6 proteins

GH1 (2): T8J92_31465 [WRJ13083.1]; T8J92_38975 [WRJ14409.1]
GH3 (2): T8J92_05730 [WRJ16203.1]; T8J92_23155 (NagZ) [WRJ11556.1]
GH5 (1): T8J92_15905 [WRJ18112.1]
GH10 (1): T8J92_34910 [WRJ13727.1]
GH12 (2): T8J92_37555 [WRJ14159.1]; T8J92_36065 [WRJ13929.1]
GH13 (5): T8J92_41585 [WRJ14909.1]; T8J92_34175 (TreS) [WRJ13582.1]; T8J92_34195 (TreY) [WRJ13586.1]; T8J92_34170 [WRJ13581.1]; T8J92_41590 [WRJ14910.1]
GH15 (1): T8J92_34160 [WRJ13579.1]
GH16 (1): T8J92_38980 [WRJ14410.1]
GH17 (1): T8J92_22635 [WRJ11461.1]
GH17+GT2 (1): T8J92_22645 [WRJ11463.1]
GH23 (6): T8J92_12525 [WRJ17475.1]; T8J92_27305 [WRJ12323.1]; T8J92_23235 [WRJ11572.1]; T8J92_24815 [WRJ11864.1]; T8J92_03060 [WRJ15724.1]; T8J92_25130 [WRJ11921.1]
GH28 (1): T8J92_35950 [WRJ13913.1]
GH39 (1): T8J92_10500 [WRJ19193.1]
GH77 (1): T8J92_34165 (MalQ) [WRJ13580.1]
GH79 (1): T8J92_34365 [WRJ13620.1]
GH102 (1): T8J92_42830 [WRJ15143.1]
GH103 (7): T8J92_21000 [WRJ19078.1]; T8J92_10855 [WRJ17155.1]; T8J92_07200 [WRJ16480.1]; T8J92_18420 [WRJ18587.1]; T8J92_23000 [WRJ11528.1]; T8J92_33750 [WRJ13503.1]; T8J92_38245 [WRJ14275.1]
GH130 (1): T8J92_25150 [WRJ11925.1]
GH176 (1): T8J92_12795 [WRJ17522.1]
GHnc (4): T8J92_10470 [WRJ17081.1]; T8J92_09280 [WRJ16865.1]; T8J92_34650 [WRJ13676.1]; T8J92_28540 [WRJ12539.1]
GT1 (1): T8J92_12440 [WRJ17459.1]
GT2 (14): T8J92_10860 [WRJ19196.1]; T8J92_14600 [WRJ17864.1]; T8J92_06180 [WRJ16290.1]; T8J92_05945 [WRJ16245.1]; T8J92_05950 [WRJ16246.1]; T8J92_30405 [WRJ12886.1]; T8J92_33860 [WRJ13523.1]; T8J92_30470 [WRJ12899.1]; T8J92_35825 (NodC) [WRJ13891.1]; T8J92_26735 [WRJ12217.1]; T8J92_30465 [WRJ12898.1]; T8J92_27930 [WRJ12441.1]; T8J92_30450 [WRJ12895.1]; T8J92_21705 [WRJ11291.1]
GT4 (24): T8J92_15875 [WRJ18107.1]; T8J92_10495 [WRJ17086.1]; T8J92_20650 [WRJ19008.1]; T8J92_20640 [WRJ19006.1]; T8J92_17245 [WRJ18369.1]; T8J92_10515 [WRJ17089.1]; T8J92_10490 [WRJ17085.1]; T8J92_30535 [WRJ19345.1]; T8J92_10520 [WRJ17090.1]; T8J92_12785 [WRJ17520.1]; T8J92_17250 (fragment) [WRJ18370.1]; T8J92_10480 [WRJ17083.1]; T8J92_30025 [WRJ12818.1]; T8J92_28265 [WRJ12494.1]; T8J92_24355 [WRJ11780.1]; T8J92_25610 [WRJ12006.1]; T8J92_33490 [WRJ13456.1]; T8J92_03770 [WRJ15832.1]; T8J92_30445 [WRJ12894.1]; T8J92_32065 [WRJ13195.1]; T8J92_25155 [WRJ11926.1]; T8J92_30170 [WRJ12847.1]; T8J92_32110 [WRJ13204.1]; T8J92_32115 [WRJ13205.1]
GT5 (2): T8J92_12915 (GlgA) [WRJ17546.1]; T8J92_32560 (GlgA) [WRJ13283.1]
GT9 (1): T8J92_30165 (WaaF) [WRJ12846.1]
GT11 (1): T8J92_30415 [WRJ12888.1]
GT19 (1): T8J92_23685 (LpxB) [WRJ11658.1]
GT20 (1): T8J92_01620 [WRJ15451.1]
GT23 (1): T8J92_35795 [WRJ13886.1]
GT26 (1): T8J92_05930 [WRJ16242.1]
GT28 (1): T8J92_33320 (MurG) [WRJ13425.1]
GT30 (1): T8J92_06235 [WRJ16301.1]
GT32 (1): T8J92_00715 [WRJ15281.1]
GT35 (1): T8J92_03900 [WRJ15857.1]
GT39 (1): T8J92_10680 [WRJ17122.1]
GT41 (5): T8J92_21760 [WRJ11302.1]; T8J92_21750 [WRJ11300.1]; T8J92_21755 [WRJ11301.1]; T8J92_27840 [WRJ12426.1]; T8J92_24835 [WRJ11867.1]
GT51 (5): T8J92_14550 [WRJ17856.1]; T8J92_20605 [WRJ18999.1]; T8J92_41545 [WRJ14901.1]; T8J92_21690 (PbpC) [WRJ11288.1]; T8J92_41365 (MtgA) [WRJ14867.1]
GT119 (1): T8J92_33325 (FtsW) [WRJ13426.1]
GT121 (3): T8J92_20635 [WRJ19005.1]; T8J92_17280 [WRJ18375.1]; T8J92_30150 [WRJ12843.1]
GTnc (2): T8J92_14340 [WRJ17815.1]; T8J92_11185 [WRJ17216.1]
PL12 (1): T8J92_32155 [WRJ13211.1]
CE4 (7): T8J92_25785 [WRJ19312.1]; T8J92_19855 [WRJ18857.1]; T8J92_03130 (fragment) [WRJ15735.1]; T8J92_25790 [WRJ12039.1]; T8J92_31390 (PuuE) [WRJ13068.1]; T8J92_35830 (NodB) [WRJ13892.1]; T8J92_00375 [WRJ15216.1]
CE8 (1): T8J92_35945 [WRJ13912.1]
CE11 (1): T8J92_33285 (LpxC) [WRJ13418.1]
CBM48+GH13 (3): T8J92_34190 (TreZ) [WRJ13585.1]; T8J92_34185 (GlgX) [WRJ13584.1]; T8J92_34180 (GlgB) [WRJ13583.1]
CBM50 (1): T8J92_01425 [WRJ15416.1]
CBM50+CBM50 (1): T8J92_23100 [WRJ11545.1]
CBMnc (1): T8J92_06030 [WRJ16262.1]